Integrated stress response (ISR) signaling pathway - Arcobacter aquimarinus
KEGG pathway aaqi04156
Organism: Arcobacter aquimarinus (Prokaryotes > Bacteria > Campylobacterota > Arcobacter)
Genes are placed on KEGG's reference pathway by orthology. The organism may not use every step.
Class: Cellular Processes > Cell growth and death

[Genes]
  dnaK (AAQM_2352): molecular chaperone DnaK [K04043]
  groEL (AAQM_0495): 60 kD chaperonin (cpn60) [K04077; EC 5.6.1.7]
  htpG (AAQM_0737): molecular chaperone HtpG [K04079]
